L-threonine degradation via oxydo-reductase pathway in Paralcaligenes ureilyticus

Class: Amino-acid degradation. Proteins placed by automatic annotation (unreviewed entries).

Sub-pathway: glycine from L-threonine
Step 1 of 2: L-threonine 3-dehydrogenase (EC 1.1.1.103). Genes: tdh (EDC26_104164, A0A4R3M6H3)
  L-threonine + NAD(+) = (2S)-2-amino-3-oxobutanoate + NADH + H(+) [RHEA:13161]
Step 2 of 2: glycine C-acetyltransferase (EC 2.3.1.29). Genes: kbl (EDC26_104163, A0A4R3M8V2)
  glycine + acetyl-CoA = (2S)-2-amino-3-oxobutanoate + CoA [RHEA:20736]
